Organism: Glycine max
Source: SoyCyc table of 20230103 (computationally predicted pathway/genome database)

Reactions in order:
1. malonylgenistin + H2O => H+ + malonate + genistin
   no enzyme is linked to this step in the database
   follows step 4
2. genistin + H2O => genistein + D-glucopyranose + H+ (EC 3.2.1.62)
   no enzyme is linked to this step in the database
   follows step 3
3. UDP-α-D-glucose + genistein => genistin + UDP (EC 2.4.1.170)
   enzyme: isoflavone 7-O-glucosyltransferase, encoded by Glyma.09G127700, Glyma.09G127200, Glyma.09G127300, Glyma.09G128300, Glyma.16G175500, Glyma.16G175300, Glyma.16G175600, Glyma.16G175900, Glyma.16G175200, Glyma.16G175400
4. genistin + malonyl-CoA => malonylgenistin + coenzyme A (EC 2.3.1.115)
   no enzyme is linked to this step in the database
   follows step 1

Genes (10): Glyma.09G127700, Glyma.09G127200, Glyma.09G127300, Glyma.09G128300, Glyma.16G175500, Glyma.16G175300, Glyma.16G175600, Glyma.16G175900, Glyma.16G175200, Glyma.16G175400

The pathway described above is: genistein conjugates interconversion

Identifier: PWY-2345
Synonyms: genistein conjugate pool
Pathway class: Isoflavonoid Phytoalexin Biosynthesis; Isoflavonoid Biosynthesis; Metabolite Interconversion
Linked pathways: genistein -> isoflavonoid biosynthesis II
Expected taxonomic range: Fabaceae
Expected taxonomic range: Fabaceae
References: PMID 11730862, 6639051, 6497385

Summary (from the reference record of this pathway):
Malonyl glucosides have been frequently overlooked due to their lability and inadequate isolation procedures. Numerous N-and O-malonyl conjugates have been reported in different plant species, including isoflavones, isoflavanones and isoflavonoids but also xenobiotics, D-amino acids and the ethylene precursor 1-aminocyclopropane-1-carboxylic acid. The latter are considered to be detoxification products [PMID 6497385], whereas the former may serve as pools for the release of free aglycons. Released isoflavones can be either incorporated into the biosynthetic pathway of phytoalexins or act as phytoanticipins [PMID 11730862]. The finding that isoflavone conjugates are sometimes constitutively present in considerable amounts in legumes, support such a possible role as preformed toxins (phytoanticipins). Glucosides and malonyl glucosides of isoflavones, such as biochanin A and formononetin and further metabolic derivatives (e.g. cicerin, medicarpin) are exclusively located in the vacuole and it has been speculated, that acylation of these compounds could precede and facilitate their transport through the tonoplast [PMID 6639051].
